KBase model GCF_000828715.1: Arginine and proline metabolism
Organism: Winogradskyella sp. PG-2
16 reactions and 13 genes.
The model file names no subsystems; reactions are grouped by the subsystem or pathway that their identifiers have in BiGG, VMH, KEGG or MetaCyc, so a group may be only a fragment of its pathway.

- trans-4-Hydroxy-L-proline <=> cis-4-Hydroxy-D-proline in the cytosol. trans-4-Hydroxy-L-proline 2-epimerase (EC 5.1.1.8), encoded by WPG_RS08995.
- 2-Oxoglutarate + N-Acetylornithine <=> L-Glutamate + 2-Acetamido-5-oxopentanoate in the cytosol. N2-Acetyl-L-ornithine:2-oxoglutarate aminotransferase (EC 2.6.1.11), encoded by WPG_RS09105.
- 2-Oxoglutarate + Ornithine <=> L-Glutamate + L-Glutamate5-semialdehyde in the cytosol. L-Ornithine:2-oxo-acid aminotransferase (EC 2.6.1.13), encoded by WPG_RS13975.
- L-Glutamate5-semialdehyde => H2O + H+ + 1-Pyrroline-5-carboxylate in the cytosol. L-glutamate 5-semialdehyde dehydratase (spontaneous), no gene assigned.
- NADP + L-Proline <=> NADPH + 2 H+ + 1-Pyrroline-5-carboxylate in the cytosol. L-Proline:NADP+ 5-oxidoreductase (EC 1.5.1.2), encoded by WPG_RS09110.
- NAD + L-Proline <=> NADH + 2 H+ + 1-Pyrroline-5-carboxylate in the cytosol. L-Proline:NAD+ 5-oxidoreductase (EC 1.5.1.2), encoded by WPG_RS09110.
- H2O + NAD + L-Glutamate5-semialdehyde => NADH + L-Glutamate + 2 H+ in the cytosol. L-Glutamate 5-semialdehyde:NAD+ oxidoreductase (EC 1.2.1.88, 1.5.1.12), encoded by WPG_RS09820.
- ATP + N-Acetyl-L-glutamate <=> ADP + n-acetylglutamyl-phosphate in the cytosol. ATP:N-acetyl-L-glutamate 5-phosphotransferase (EC 2.7.2.8), encoded by WPG_RS09095.
- NADPH + H+ + n-acetylglutamyl-phosphate => NADP + Phosphate + 2-Acetamido-5-oxopentanoate in the cytosol. N-acetyl-L-glutamate-5-semialdehyde:NADP+ 5-oxidoreductase (phosphrylating) (EC 1.2.1.38), encoded by WPG_RS09115.
- H2O + N-Acetylornithine <=> Acetate + Ornithine in the cytosol. N2-Acetyl-L-ornithine amidohydrolase (EC 3.5.1.14, 3.5.1.16), encoded by WPG_RS09090.
- Ornithine <=> NH3 + L-Proline in the cytosol. L-ornithine ammonia-lyase (cyclizing; L-proline-forming) (EC 4.3.1.12), encoded by WPG_RS01900.
- Ornithine + Carbamoylphosphate => Phosphate + H+ + Citrulline in the cytosol. Carbamoyl-phosphate:L-ornithine carbamoyltransferase (EC 2.1.3.3), encoded by WPG_RS09100.
- Ornithine + H+ => CO2 + Putrescine in the cytosol. L-ornithine carboxy-lyase (putrescine-forming) (EC 4.1.1.17), no gene assigned.
- H2O + NADP + 4-Aminobutanal => NADPH + 2 H+ + GABA in the cytosol. 4-Aminobutyraldehyde:NAD+ oxidoreductase (EC 1.2.1.3), encoded by WPG_RS04565.
- H2O + NAD + 4-Aminobutanal => NADH + 2 H+ + GABA in the cytosol. 4-aminobutanal:NAD+ 1-oxidoreductase (EC 1.2.1.-, 1.2.1.19, 1.2.1.3), encoded by WPG_RS04565.
- H2O + 3 H+ + Allophanate => 2 CO2 + 2 NH3 in the cytosol. Urea-1-carboxylate amidohydrolase (EC 3.5.1.54), encoded by WPG_RS16550 and WPG_RS16545.

Genes: WPG_RS08995, WPG_RS01900, WPG_RS09105, WPG_RS09095, WPG_RS09110, WPG_RS09090, WPG_RS04565, WPG_RS13975, WPG_RS09115, WPG_RS09820, WPG_RS16550, WPG_RS16545, WPG_RS09100